# Protein homeostasis > ubiquitin-proteasome system > ubiquitin-fold protein conjugation > UFM conjugation > UFM-conjugation E2 protein

Organism: Fragaria vesca
Source: MapMan bin assignment (PLAZA 5.0)

Genes assigned to this bin (1):
- FvH4_5g33720

Identifier: 19.2.2.6.3
Parent bin: Protein homeostasis > ubiquitin-proteasome system > ubiquitin-fold protein conjugation > UFM conjugation
